Acinetobacter baumannii isolate R2091

Carbohydrate-active enzymes of this genome, by CAZy family (locus or protein name [GenBank protein]).
Taxonomy ID: 470
Lineage: cellular organisms; Bacteria; Pseudomonadati; Pseudomonadota; Gammaproteobacteria; Moraxellales; Moraxellaceae; Acinetobacter; Acinetobacter calcoaceticus/baumannii complex
Glycoside Hydrolases (GH) in 14 proteins; GlycosylTransferases (GT) in 25 proteins; Carbohydrate Esterases (CE) in 3 proteins; Carbohydrate-Binding Modules (CBM) in 5 proteins

GH3
  ABR2091_0504 [CUW33926.1]
GH23
  ABR2091_2864 [CUW36256.1]
  ABR2091_0196 [CUW33627.1]
  ABR2091_3217 [CUW36586.1]
  ABR2091_2861 [CUW36253.1]
GH23+CBM50+CBM50+CBM50+CBM50+CBM50+CBM50+CBM50+CBM50
  ABR2091_1042 [CUW34449.1]
GH25
  ABR2091_0205 [CUW33636.1]
GH103
  ABR2091_3683 [CUW37035.1]
  ABR2091_2503 (MltB) [CUW35900.1]
GH108
  ABR2091_1206 [CUW34610.1]
  ABR2091_2560 [CUW35957.1]
GHnc
  ABR2091_2770 [CUW36163.1]
  ABR2091_2504 (RlpA) [CUW35901.1]
GT2
  ABR2091_2401 [CUW35803.1]
  ABR2091_2320 [CUW35722.1]
  ABR2091_2829 [CUW36222.1]
  ABR2091_0062 [CUW33500.1]
  ABR2091_3134 [CUW36514.1]
  ABR2091_0928 [CUW34335.1]
  ABR2091_0067 [CUW33505.1]
  ABR2091_0065 [CUW33503.1]
  ABR2091_2728 [CUW36122.1]
GT4
  ABR2091_0506 [CUW33928.1]
  ABR2091_3133 [CUW36513.1]
  ABR2091_3135 [CUW36515.1]
  ABR2091_0066 [CUW33504.1]
  ABR2091_3139 [CUW36519.1]
  ABR2091_0431 [CUW33853.1]
  ABR2091_0063 [CUW33501.1]
GT19
  ABR2091_1688 (LpxB) [CUW35090.1]
GT20
  ABR2091_0782 [CUW34195.1]
GT28
  ABR2091_3537 (MurG) [CUW36894.1]
GT30
  ABR2091_3512 [CUW36869.1]
GT51
  ABR2091_0977 (MtgA) [CUW34384.1]
  ABR2091_2469 (MrcB) [CUW35867.1]
  ABR2091_3394 [CUW36759.1]
GT119
  ABR2091_2502 (MrdB) [CUW35899.1]
  ABR2091_0250 (FtsW) [CUW33681.1]
CE4
  ABR2091_3552 [CUW36909.1]
CE4+GH153
  ABR2091_0927 [CUW34334.1]
CE11
  ABR2091_3531 (LpxC) [CUW36888.1]
CBM50
  ABR2091_0799 [CUW34212.1]
  ABR2091_0182 [CUW33618.1]
  ABR2091_2665 [CUW36059.1]
  ABR2091_3572 [CUW36929.1]